A KEGG organism pathway
Organism: Poecilia mexicana (shortfin molly) (Eukaryotes > Animals > Fishes > other Teleostei)
Projected from a reference pathway through KEGG orthologs, so not all of it need apply to this organism.

Interactions and regulation (reference wiring, genes placed by orthology)
  Key: -> activation, -| inhibition, => induced expression, =| repressed expression, --- binding, -+- dissociation, ..> indirect effect, -/- lost interaction, ... state change.
  calm1b group (calm1b, calml4a, calm1a, calm2a, calm3a) --- myo3a/myo3b
  myo3a/myo3b --- actb1 group (actb1, actb2, 106909028 [ACTB_G1], 106911418 [ACTB_G1])
  gng13b group (gng13b, 106912436 [GNAQ], 106924508 [GNAQ], 106907075 [GNG13]) -> plcb2 group (plcb2, plcb1l, plcb4b, plcb3, 106904663 [PLCB])
  plcb2 group -> Diacylglycerol; D-myo-Inositol 1,4,5-trisphosphate
  Diacylglycerol -> prkcab/prkcaa
  prkcab/prkcaa -> trpc4b/106915934 [TRPC4] (phosphorylation)
  D-myo-Inositol 1,4,5-trisphosphate -> itpr1/106908051 [ITPR1]
  Arachidonate -> trpc4b/106915934 [TRPC4]
  Calcium cation -> prkcab/prkcaa
  Calcium cation --- calm1b group
  Calcium cation ..> trpc4b/106915934 [TRPC4]

Genes
  106911922: beta-adrenergic receptor kinase 2-like [K00910; EC 2.7.11.15]
  grk3 (106923393): beta-adrenergic receptor kinase 2 [K00910; EC 2.7.11.15]
  calm1b (106904799): calmodulin [K02183]
  calml4a (106921104): calmodulin-like protein 4 [K02183]
  calm1a (106922942): calmodulin [K02183]
  calm2a (106930415): calmodulin [K02183]
  calm3a (106934245): calmodulin [K02183]
  prkcab (106909699): protein kinase C alpha type-like isoform X1 [K02677; EC 2.7.11.13]
  prkcaa (106924234): protein kinase C alpha type isoform X1 [K02677; EC 2.7.11.13]
  camk2d2 (106904815): calcium/calmodulin-dependent protein kinase type II delta 2 chain isoform X1 [K04515; EC 2.7.11.17]
  camk2g1 (106905180): calcium/calmodulin-dependent protein kinase type II subunit gamma-like isoform X1 [K04515; EC 2.7.11.17]
  camk2g2 (106905319): calcium/calmodulin-dependent protein kinase type II subunit gamma isoform X1 [K04515; EC 2.7.11.17]
  camk2d1 (106909017): calcium/calmodulin-dependent protein kinase type II subunit delta-like [K04515; EC 2.7.11.17]
  camk2b2 (106915176): calcium/calmodulin-dependent protein kinase type II subunit beta isoform X1 [K04515; EC 2.7.11.17]
  camk2a (106918561): calcium/calmodulin-dependent protein kinase type II subunit alpha [K04515; EC 2.7.11.17]
  camk2b1 (106933465): calcium/calmodulin-dependent protein kinase type II delta chain isoform X1 [K04515; EC 2.7.11.17]
  106907075: guanine nucleotide-binding protein G(I)/G(S)/G(O) subunit gamma-13 [K04547]
  gng13b (106932947): guanine nucleotide-binding protein G(I)/G(S)/G(O) subunit gamma-13 [K04547]
  106912436: guanine nucleotide-binding protein G(q) subunit alpha [K04634]
  106924508: guanine nucleotide-binding protein G(q) subunit alpha [K04634]
  106908051: inositol 1,4,5-trisphosphate receptor type 1-like isoform X1 [K04958]
  itpr1 (106932289): inositol 1,4,5-trisphosphate receptor type 1 isoform X1 [K04958]
  106915934: short transient receptor potential channel 4-like [K04967]
  trpc4b (106926226): short transient receptor potential channel 4-like [K04967]
  actb1 (106908123): actin, cytoplasmic 2 [K05692]
  106909028: actin, cytoplasmic 1-like [K05692]
  106911418: actin, cytoplasmic-like [K05692]
  actb2 (106927995): actin, cytoplasmic 1 [K05692]
  106904663: 1-phosphatidylinositol 4,5-bisphosphate phosphodiesterase beta-1-like [K05858; EC 3.1.4.11]
  plcb2 (106913919): 1-phosphatidylinositol 4,5-bisphosphate phosphodiesterase beta-2 [K05858; EC 3.1.4.11]
  plcb1l (106926785): 1-phosphatidylinositol 4,5-bisphosphate phosphodiesterase beta-1 isoform X1 [K05858; EC 3.1.4.11]
  plcb4b (106927347): 1-phosphatidylinositol 4,5-bisphosphate phosphodiesterase beta-4 isoform X1 [K05858; EC 3.1.4.11]
  plcb3 (106929282): 1-phosphatidylinositol 4,5-bisphosphate phosphodiesterase beta-3-like isoform X1 [K05858; EC 3.1.4.11]
  myo3a (106923960): myosin-IIIa-like [K08834; EC 2.7.11.1]
  myo3b (106934322): myosin-IIIb isoform X1 [K08834; EC 2.7.11.1]
  daglb (106903758): sn1-specific diacylglycerol lipase beta [K13806; EC 3.1.1.116]
  dagla (106926105): sn1-specific diacylglycerol lipase alpha isoform X1 [K13806; EC 3.1.1.116]
  ppef2b (106905315): serine/threonine-protein phosphatase with EF-hands 2 isoform X1 [K13807; EC 3.1.3.16]
  ppef1 (106914640): serine/threonine-protein phosphatase with EF-hands 1 [K13807; EC 3.1.3.16]
  ppef2a (106922679): serine/threonine-protein phosphatase with EF-hands 2-like [K13807; EC 3.1.3.16]

This pathway is Phototransduction - fly - Poecilia mexicana (shortfin molly).
KEGG pathway pmei04745
Class: Organismal Systems > Sensory system
